MapMan bin: Multi-process regulation > calcium-dependent signalling > calcium sensor and kinase (CCaMK)
Species: Oryza sativa ssp. indica
Database: MapMan bin assignment (PLAZA 5.0)
Identifier: 27.7.5
Parent bin: Multi-process regulation > calcium-dependent signalling

Genes assigned to this bin (1):
- OsR498G0511082800.01
